AGORA2 Paeniclostridium sordellii R32668: genome-scale metabolic model of Paeniclostridium sordellii R32668 (version 2.01)
AGORA2 reconstructs the metabolism of human-associated microbes: drafts from KBase/ModelSEED refined with the DEMETER pipeline (Heinken et al. 2023, PMID 36658342).

The model has 1084 reactions, 1002 metabolites and 708 genes. Metabolites by compartment: cytoplasm 861, extracellular 141.
Reactions are grouped by the subsystem they have in other AGORA2 strains.

Subsystems (reactions, genes):
- Exchange/demand reaction: 151, 110
- Transport, extracellular: 150, 143
- Glycerophospholipid metabolism: 148, 19
- Fatty acid synthesis: 82, 9
- Nucleotide interconversion: 44, 31
- Cell wall biosynthesis: 36, 21
- Glycolysis/gluconeogenesis: 29, 28
- Vitamin B12 metabolism: 23, 12
- Folate metabolism: 22, 17
- Pyrimidine synthesis: 22, 16
- Pyruvate metabolism: 18, 21
- Peptide metabolism: 18, 7
- Valine, leucine, and isoleucine metabolism: 17, 3
- Arginine and proline metabolism: 17, 35
- Aminosugar metabolism: 15, 19
- Ubiquinone and other terpenoid-quinone biosynthesis: 15, 1
- Terpenoid backbone biosynthesis: 14, 9
- Pentose phosphate pathway: 14, 15
- Phenylalanine metabolism: 13, 9
- Citric acid cycle: 12, 11
- Methionine and cysteine metabolism: 12, 15
- Pyrimidine catabolism: 12, 11
- Purine synthesis: 11, 9
- Glycine, serine, alanine, and threonine metabolism: 11, 11
- Purine catabolism: 9, 11
- CoA synthesis: 9, 10
- Vitamin B2 metabolism: 9, 9
- Propanoate metabolism: 9, 6
- NAD metabolism: 9, 10
- Glutamate metabolism: 8, 13
- Butanoate metabolism: 7, 5
- Glyoxylate and dicarboxylate metabolism: 7, 5
- Thiamine metabolism: 7, 10
- Pentose and glucuronate interconversions: 6, 5
- Alanine and aspartate metabolism: 6, 13
- Respiration: 6, 9
- Galactose metabolism: 6, 11
- Biotin metabolism: 5, 7
- Heme synthesis: 5, 5
- Lysine metabolism: 5, 6
- Vitamin B6 metabolism: 5, 3
- Fructose and mannose metabolism: 5, 5
- Histidine metabolism: 5, 5
- Glutathione metabolism: 4, 8
- Nucleotide salvage pathway: 4, 5
- Urea cycle: 4, 5
- Cholesterol metabolism: 4, 5
- Starch and sucrose metabolism: 4, 4
- Beta-alanine metabolism: 3, 1
- Plant polysaccharide degradation: 3, 1
- Tyrosine metabolism: 2, 10
- Tryptophan metabolism: 2, 1
- Fatty acid oxidation: 2, 4
- Sulfur metabolism: 2, 4
- tRNA Charging: 2, 2
- ROS detoxification: 2, 5
- Benzoate degradation: 1, 0
- Tetrahydrobiopterin metabolism: 1, 1
- Miscellaneous: 1, 1
- Naphthalene degradation: 1, 1
- Unassigned: 1, 3
- Oxidative phosphorylation: 1, 1
- Lipoate metabolism: 1, 1
- Biosynthesis of siderophore group nonribosomal peptides: 1, 1
- Selenoamino acid metabolism: 1, 1
- Nucleotide sugar metabolism: 1, 2
- Others: 1, 1
- Reactions with no subsystem: 1, 0